Cell wall organisation > pectin > modification and degradation > polygalacturonase activities > polygalacturonase (PGX1)
Allium sativum, MapMan bin assignment (PLAZA 5.0)

Identifier: 21.3.5.1.3
Parent bin: Cell wall organisation > pectin > modification and degradation > polygalacturonase activities

Genes assigned to this bin (3):
- Asa1G00539
- Asa7G01537
- Asa1G00537
